MapMan bin: Cell cycle organisation > cytokinesis > preprophase microtubule organization > mitosis division plane protein (TAN1)
Species: Secale cereale
Database: MapMan bin assignment (PLAZA 5.0)
Identifier: 13.4.1.3
Parent bin: Cell cycle organisation > cytokinesis > preprophase microtubule organization

Genes assigned to this bin (1):
- GWHGASIY003675
